One subsystem of EMBL GEMs Mycobacterium parafortuitum CCUG 20999, a genome-scale metabolic model of Mycobacterium parafortuitum CCUG 20999: 4 reactions and 11 genes.
The model file names no subsystems; reactions are grouped by the subsystem or pathway that their identifiers have in BiGG, VMH, KEGG or MetaCyc, so a group may be only a fragment of its pathway.

- Butanoyl-CoA ⇌ Isobutyryl-CoA in the cytosol. Isobutyryl-CoA mutase (EC 5.4.99.13), encoded by WP_083145404.1 and WP_083145405.1.
- Myo-Inositol + Nicotinamide adenine dinucleotide → H+ + Nicotinamide adenine dinucleotide - reduced + 2-Inosose in the cytosol. Inositol 2-dehydrogenase (EC 1.1.1.18), encoded by WP_083142397.1 or WP_083146169.1 or WP_083146457.1.
- Acetoacetate + Succinyl-CoA → Acetoacetyl-CoA + Succinate in the cytosol. 3-oxoacid CoA-transferase (Succinyl-CoA: acetoacetate) (EC 2.8.3.5), encoded by WP_083142965.1 or WP_083145569.1 or (WP_083142964.1 and WP_083142965.1).
- Menaquinone 8 [cytosol] + Succinate [cytosol] + 2 H+ [periplasm] → Fumarate [cytosol] + 2 H+ [cytosol] + Menaquinol 8 [cytosol]. Fumarate reductase / succinate dehydrogenase (irreversible) (periplasmic, membrane potential dissipating), encoded by WP_083143287.1 and WP_083143288.1 and WP_083143386.1.

Genes: WP_083143287.1, WP_083143288.1, WP_083143386.1, WP_083145404.1, WP_083145405.1, WP_083142397.1, WP_083146169.1, WP_083146457.1, WP_083142965.1, WP_083145569.1, WP_083142964.1

Subsystem: Central Metabolism